Pathway: Glycolysis / Gluconeogenesis - Ketogulonicigenium robustum
KEGG pathway kro00010
Organism: Ketogulonicigenium robustum (Prokaryotes > Bacteria > Alphaproteobacteria > Ketogulonicigenium)
The steps and any description are KEGG's general ones. This genome's genes are matched to them by orthology.
Class: Metabolism > Carbohydrate metabolism

Gluconeogenesis, oxaloacetate => fructose-6P (module M00003, complete in this genome)
(1) Oxaloacetate => Phosphoenolpyruvate. ATP + Oxaloacetate <=> ADP + Phosphoenolpyruvate + CO2 (R00341, EC 4.1.1.49). Catalysed by phosphoenolpyruvate carboxykinase (ATP): pckA (BVG79_00243).
(2) Phosphoenolpyruvate <=> 2-Phospho-D-glycerate. 2-Phospho-D-glycerate <=> Phosphoenolpyruvate + H2O (R00658, EC 4.2.1.11). Catalysed by enolase 1/2/3: eno (BVG79_01708).
(3) 2-Phospho-D-glycerate <=> 3-Phospho-D-glycerate (R01518, EC 5.4.2.12). Catalysed by 2,3-bisphosphoglycerate-independent phosphoglycerate mutase: gpmI (BVG79_02235).
(4) 3-Phospho-D-glycerate <=> 3-Phospho-D-glyceroyl phosphate. ATP + 3-Phospho-D-glycerate <=> ADP + 3-Phospho-D-glyceroyl phosphate (R01512, EC 2.7.2.3). Catalysed by phosphoglycerate kinase: pgk (BVG79_00938).
(5) 3-Phospho-D-glyceroyl phosphate <=> D-Glyceraldehyde 3-phosphate. D-Glyceraldehyde 3-phosphate + Orthophosphate + NAD+ <=> 3-Phospho-D-glyceroyl phosphate + NADH + H+ (R01061, EC 1.2.1.12). Catalysed by glyceraldehyde 3-phosphate dehydrogenase (phosphorylating): gapA (BVG79_01727).
(6) D-Glyceraldehyde 3-phosphate <=> Glycerone phosphate (R01015, EC 5.3.1.1). Catalysed by triosephosphate isomerase (TIM): tpiA (BVG79_01173).
(7) Glycerone phosphate + D-Glyceraldehyde 3-phosphate <=> D-Fructose 1,6-bisphosphate. D-Fructose 1,6-bisphosphate <=> Glycerone phosphate + D-Glyceraldehyde 3-phosphate (R01068, EC 4.1.2.13). Catalysed by fructose-bisphosphate aldolase, class I: fbaB (BVG79_00937).
(8) D-Fructose 1,6-bisphosphate => D-Fructose 6-phosphate. D-Fructose 1,6-bisphosphate + H2O <=> D-Fructose 6-phosphate + Orthophosphate (R00762, EC 3.1.3.11). Catalysed by fructose-1,6-bisphosphatase II / sedoheptulose-1,7-bisphosphatase: glpX (BVG79_02114).

Pyruvate oxidation, pyruvate => acetyl-CoA (module M00307, complete in this genome)
(1) Pyruvate + Thiamin diphosphate => 2-(alpha-Hydroxyethyl)thiamine diphosphate. Pyruvate + Thiamin diphosphate <=> 2-(alpha-Hydroxyethyl)thiamine diphosphate + CO2 (R00014, EC 1.2.4.1). Catalysed by pyruvate dehydrogenase E1 component subunit alpha: pdhA (BVG79_00935); pyruvate dehydrogenase E1 component subunit beta: pdhB (BVG79_00934).
(2) 2-(alpha-Hydroxyethyl)thiamine diphosphate + Enzyme N6-(lipoyl)lysine <=> [Dihydrolipoyllysine-residue acetyltransferase] S-acetyldihydrolipoyllysine + Thiamin diphosphate (R03270, EC 1.2.4.1). Catalysed by pyruvate dehydrogenase E1 component subunit alpha: pdhA; pyruvate dehydrogenase E1 component subunit beta: pdhB.
(3) [Dihydrolipoyllysine-residue acetyltransferase] S-acetyldihydrolipoyllysine <=> Acetyl-CoA + Enzyme N6-(dihydrolipoyl)lysine. Acetyl-CoA + Enzyme N6-(dihydrolipoyl)lysine <=> CoA + [Dihydrolipoyllysine-residue acetyltransferase] S-acetyldihydrolipoyllysine (R02569, EC 2.3.1.12). Catalysed by pyruvate dehydrogenase E2 component (dihydrolipoyllysine-residue acetyltransferase): aceF (BVG79_00933).
Alternative to steps 1-3: Pyruvate => Acetyl-CoA. Pyruvate + CoA + NAD+ <=> Acetyl-CoA + CO2 + NADH + H+ (R00209, EC 1.2.1.104). Catalysed by pyruvate dehydrogenase E1 component subunit alpha: pdhA; pyruvate dehydrogenase E1 component subunit beta: pdhB; dihydrolipoyl dehydrogenase: lpdA (BVG79_00125), pdhD (BVG79_01565); pyruvate dehydrogenase E2 component (dihydrolipoyllysine-residue acetyltransferase): aceF.
(4) Enzyme N6-(dihydrolipoyl)lysine <=> Enzyme N6-(lipoyl)lysine. Enzyme N6-(dihydrolipoyl)lysine + NAD+ <=> Enzyme N6-(lipoyl)lysine + NADH + H+ (R07618, EC 1.8.1.4). Catalysed by dihydrolipoyl dehydrogenase: lpdA, pdhD.

Glycolysis (Embden-Meyerhof pathway), glucose => pyruvate (module M00001, partly present)
(1) alpha-D-Glucose => alpha-D-Glucose 6-phosphate. ATP + alpha-D-Glucose <=> ADP + alpha-D-Glucose 6-phosphate (R01786, EC 2.7.1.2). Catalysed by glucokinase: glk (BVG79_01432).
(2) alpha-D-Glucose 6-phosphate <=> D-Fructose 6-phosphate (R13199, EC 5.3.1.9). Catalysed by glucose-6-phosphate isomerase: pgi (BVG79_01362).
(3) D-Fructose 6-phosphate => D-Fructose 1,6-bisphosphate. Reaction R00756 or R05805. No gene is listed for this step.
(4) D-Fructose 1,6-bisphosphate <=> Glycerone phosphate + D-Glyceraldehyde 3-phosphate. Reaction R01068 (fbaB), as in step 7 of module M00003.
(5) Glycerone phosphate <=> D-Glyceraldehyde 3-phosphate. Reaction R01015 (tpiA), as in step 6 of module M00003.
(6) D-Glyceraldehyde 3-phosphate <=> 3-Phospho-D-glyceroyl phosphate. Reaction R01061 (gapA), as in step 5 of module M00003.
(7) 3-Phospho-D-glyceroyl phosphate <=> 3-Phospho-D-glycerate. Reaction R01512 (pgk), as in step 4 of module M00003.
(8) 3-Phospho-D-glycerate <=> 2-Phospho-D-glycerate. Reaction R01518 (gpmI), as in step 3 of module M00003.
(9) 2-Phospho-D-glycerate <=> Phosphoenolpyruvate. Reaction R00658 (eno), as in step 2 of module M00003.
(10) Phosphoenolpyruvate => Pyruvate. ATP + Pyruvate <=> ADP + Phosphoenolpyruvate (R00200, EC 2.7.1.40). Catalysed by pyruvate kinase: pyk (BVG79_00225).

Further reactions
beta-D-Glucose => beta-D-Glucose 6-phosphate. ATP + beta-D-Glucose <=> ADP + beta-D-Glucose 6-phosphate (R01600, EC 2.7.1.2). Catalysed by glucokinase: glk.
alpha-D-Glucose 6-phosphate <=> beta-D-Glucose 6-phosphate (R02739, EC 5.3.1.9). Catalysed by glucose-6-phosphate isomerase: pgi.
alpha-D-Glucose 6-phosphate <=> beta-D-Fructose 6-phosphate (R02740, EC 5.3.1.9). Catalysed by glucose-6-phosphate isomerase: pgi.
Pyruvate <=> Phosphoenolpyruvate. ATP + Pyruvate + Orthophosphate <=> AMP + Phosphoenolpyruvate + Diphosphate (R00206, EC 2.7.9.1). Catalysed by pyruvate, orthophosphate dikinase: ppdK (BVG79_00769).
Acetate => Acetyl-CoA. ATP + Acetate + CoA <=> AMP + Diphosphate + Acetyl-CoA (R00235, EC 6.2.1.1). Catalysed by acetyl-CoA synthetase: acs (BVG79_01590).
Acetaldehyde <=> Acetate. Acetaldehyde + NAD+ + H2O <=> Acetate + NADH + H+ (R00710, EC 1.2.1.3). Catalysed by aldehyde dehydrogenase (NAD+): BVG79_01997, BVG79_02045.
Ethanol <=> Acetaldehyde. Ethanol + NAD+ <=> Acetaldehyde + NADH + H+ (R00754, EC 1.1.1.1). Catalysed by S-(hydroxymethyl)glutathione dehydrogenase / alcohol dehydrogenase: adhC (BVG79_00155).
D-Glucose 1-phosphate <=> alpha-D-Glucose 6-phosphate (R00959, EC 5.4.2.2). Catalysed by phosphoglucomutase: pgm (BVG79_01472).
Ethanol <=> Acetaldehyde. Ethanol + 2 Ferricytochrome c <=> 2 Ferrocytochrome c + Acetaldehyde + 2 H+ (R05198, EC 1.1.2.8). Catalysed by alcohol dehydrogenase (cytochrome c): BVG79_02251, BVG79_p1000164.

Modules complete in this genome
Glycolysis, core module involving three-carbon compounds (M00002)
Gluconeogenesis, oxaloacetate => fructose-6P (M00003)
Pyruvate oxidation, pyruvate => acetyl-CoA (M00307)
